L-tryptophan degradation via pyruvate pathway in Serratia odorifera DSM 4582

Class: Amino-acid degradation. Proteins placed by automatic annotation (unreviewed entries).

Sub-pathway: indole and pyruvate from L-tryptophan
Step 1 of 1: tryptophanase (EC 4.1.99.1). Genes: tnaA (HMPREF0758_0714, D4DXR4)
  L-tryptophan + H2O = indole + pyruvate + NH4(+) [RHEA:19553]
